A KEGG organism pathway
Organism: Rosistilla carotiformis (Prokaryotes > Bacteria > Planctomycetota > Rosistilla)
The steps and any description are KEGG's general ones. This genome's genes are matched to them by orthology.

Reaction sequence 1
Step 1: D-Glucose 1-phosphate => dTDP-glucose. dTTP + D-Glucose 1-phosphate <=> Diphosphate + dTDP-glucose (R02328, EC 2.7.7.24). Catalysed by glucose-1-phosphate thymidylyltransferase: rmlA1 (Poly24_32620).
Step 2: dTDP-glucose => dTDP-4-oxo-6-deoxy-D-glucose. dTDP-glucose <=> dTDP-4-oxo-6-deoxy-D-glucose + H2O (R06513, EC 4.2.1.46). Catalysed by dTDP-glucose 4,6-dehydratase: rffG_2 (Poly24_25690).
Step 3: dTDP-4-oxo-6-deoxy-D-glucose <=> dTDP-4-dehydro-beta-L-rhamnose (R06514, EC 5.1.3.13). Catalysed by dTDP-4-dehydrorhamnose 3,5-epimerase: rfbC (Poly24_13320).
Step 4: dTDP-4-dehydro-beta-L-rhamnose => dTDP-L-rhamnose. dTDP-L-rhamnose + NADP+ <=> dTDP-4-dehydro-beta-L-rhamnose + NADPH + H+ (R02777, EC 1.1.1.133). Catalysed by dTDP-4-dehydrorhamnose reductase: rmlD_2 (Poly24_33870).

Further reactions
* D-Glucose 1-phosphate <=> D-Glucose 6-phosphate (R08639, EC 5.4.2.2). Catalysed by phosphoglucomutase: pgcA (Poly24_13490).
* 1D-myo-Inositol 3-phosphate => myo-Inositol. 1D-myo-Inositol 3-phosphate + H2O <=> myo-Inositol + Orthophosphate (R01187, EC 3.1.3.25). Catalysed by myo-inositol-1(or 4)-monophosphatase: suhB_2 (Poly24_49000), suhB_1 (Poly24_19050).
* myo-Inositol => 2,4,6/3,5-Pentahydroxycyclohexanone. myo-Inositol + NAD+ <=> 2,4,6/3,5-Pentahydroxycyclohexanone + NADH + H+ (R01183, EC 1.1.1.18). Catalysed by myo-inositol 2-dehydrogenase / D-chiro-inositol 1-dehydrogenase: afr_6 (Poly24_49180).
* D-Glucose => D-Glucose 6-phosphate. ATP + D-Glucose <=> ADP + D-Glucose 6-phosphate (R00299, EC 2.7.1.2). Catalysed by glucokinase: glcK_1 (Poly24_02580), glcK_2 (Poly24_35760).

Compounds on the reference map, across all species
D-Glucose; D-Glucose 6-phosphate; D-Glucose 1-phosphate; myo-Inositol; Streptomycin; dTDP-4-dehydro-beta-L-rhamnose; 2,4,6/3,5-Pentahydroxycyclohexanone; dTDP-glucose; Streptidine 6-phosphate; Streptomycin 6-phosphate; 1-Amino-1-deoxy-scyllo-inositol; Dihydrostreptomycin 6-phosphate; 1-Amino-1-deoxy-scyllo-inositol 4-phosphate; 1-Guanidino-1-deoxy-scyllo-inositol 4-phosphate; 1D-1-Guanidino-3-amino-1,3-dideoxy-scyllo-inositol; dTDP-L-rhamnose; dTDP-L-dihydrostreptose; 1D-myo-Inositol 3-phosphate; 1-Guanidino-1-deoxy-scyllo-inositol; 1D-1-Guanidino-1-deoxy-3-dehydro-scyllo-inositol; O-(1->4)-alpha-L-Dihydrostreptosyl-streptidine 6-phosphate; NDP-N-methyl-L-glucosamine; N1-Amidinostreptamine 6-phosphate; dTDP-4-oxo-6-deoxy-D-glucose

This pathway is Streptomycin biosynthesis - Rosistilla carotiformis.
KEGG pathway rcf00521
Class: Metabolism > Biosynthesis of other secondary metabolites

Streptomycin is an aminocyclitol-aminoglycoside antibiotic produced by Streptomyces griseus. Streptomycin consists of aminocyclitol (streptidine), 6-deoxyhexose (streptose), and N-methyl-L-glucosamine moieties, which are formed by independent biosynthetic pathways. All of the moieties are derived from D-glucose. The streptidine moiety is synthesized via myo-inositol, which is then oxidized at C-1 and transaminated to give scyllo-inosamine. After phosphorylation, the compound is transamidinated by arginine. The same procedure is repeated at the C-3 position. The streptose moiety is made from D-glucose via a dTDP-glucose pathway. The exact biosynthetic route for the N-methyl-L-glucosamine moiety is unknown, though the biosynthetic gene cluster have been proposed.

Modules complete in this genome
* dTDP-L-Rha biosynthesis, Glc-1P => dTDP-L-Rha (M00793)

Related pathways
* Polyketide sugar unit biosynthesis
